Vesicle trafficking > endocytic trafficking > ESCRT-mediated sorting > ESCRT-III complex > associated component VPS46/CHMP1
Amborella trichopoda, MapMan bin assignment (PLAZA 5.0)

Identifier: 22.4.1.3.5
Parent bin: Vesicle trafficking > endocytic trafficking > ESCRT-mediated sorting > ESCRT-III complex

Genes assigned to this bin (3):
- ATR0584G186
- ATR0827G188
- ATR0789G029
